Organism: Saccharum spontaneum
Source: MapMan bin assignment (PLAZA 5.0)

Subunit alpha (10):
Sspon.02G0050640-1C Sspon.01G0033710-2P Sspon.01G0033710-2B Sspon.02G0019040-2D Sspon.07G0010360-2B Sspon.01G0033710-1A Sspon.01G0033710-3D Sspon.01G0033710-1P Sspon.02G0019040-1A Sspon.07G0010360-3D

Subunit beta (11):
Sspon.08G0024130-1P, Sspon.01G0006560-4D, Sspon.08G0024130-1B, Sspon.01G0006560-3C, Sspon.08G0024130-2D, Sspon.01G0006560-1A, Sspon.04G0021080-1A, Sspon.04G0021090-1A, Sspon.04G0021080-2B, Sspon.04G0021090-2D, Sspon.01G0006560-2B

MapMan bin: Photosynthesis > calvin cycle > ribulose-1,5-bisphosphat carboxylase/oxygenase (RuBisCo) activity > RuBisCo assembly > CPN60 chaperonin heterodimer
Identifier: 1.2.1.2.1
Parent bin: Photosynthesis > calvin cycle > ribulose-1,5-bisphosphat carboxylase/oxygenase (RuBisCo) activity > RuBisCo assembly
Child terms with annotated genes: Photosynthesis > calvin cycle > ribulose-1,5-bisphosphat carboxylase/oxygenase (RuBisCo) activity > RuBisCo assembly > CPN60 chaperonin heterodimer > subunit alpha (10); Photosynthesis > calvin cycle > ribulose-1,5-bisphosphat carboxylase/oxygenase (RuBisCo) activity > RuBisCo assembly > CPN60 chaperonin heterodimer > subunit beta (11)
